Naphthalene degradation - Paraphotobacterium marinum
KEGG pathway pmai00626
Organism: Paraphotobacterium marinum (Prokaryotes > Bacteria > other Gammaproteobacteria > Paraphotobacterium)
The steps and any description are KEGG's general ones. This genome's genes are matched to them by orthology.
Class: Metabolism > Xenobiotics biodegradation and metabolism

Reactions:
* 1-Hydroxymethylnaphthalene => 1-Naphthaldehyde. 1-Hydroxymethylnaphthalene + NAD+ <=> 1-Naphthaldehyde + NADH + H+ (R06917, EC 1.1.1.1). Catalysed by S-(hydroxymethyl)glutathione dehydrogenase / alcohol dehydrogenase: CF386_12245.
* (2-Naphthyl)methanol => 2-Naphthaldehyde. (2-Naphthyl)methanol + NAD+ <=> 2-Naphthaldehyde + NADH + H+ (R06927, EC 1.1.1.1). Catalysed by S-(hydroxymethyl)glutathione dehydrogenase / alcohol dehydrogenase: CF386_12245.
